A KEGG organism pathway
Organism: Linepithema humile (Argentine ant) (Eukaryotes > Animals > Insects > Hymenoptera)
Derived from the reference map by orthology, which does not show that the pathway is active here.

## Interactions and regulation (reference wiring, genes placed by orthology)
- Key: -> activation, -| inhibition, => induced expression, =| repressed expression, --- binding, -+- dissociation, ..> indirect effect, -/- lost interaction, ... state change.
- vn -> Egfr
- Egfr -> Shc; dos
- Shc -> Sos
- Sos -> Ras85D
- Ras85D -> Raf
- Raf --- 14-3-3zeta
- Raf phosphorylates Dsor1
- Dsor1 phosphorylates rl
- rl -| cic; gro/105678312 [GRO]/105678341 [GRO]; aop (phosphorylation)
- rl phosphorylates pnt
- pnt => 105668817 [PROX1]
- gro/105678312 [GRO]/105678341 [GRO] =| 105672409 [HKB]
- cic =| 105672409 [HKB]
- aop =| 105668817 [PROX1]; 105669744 [LZ]
- 105669744 [LZ] => 105668817 [PROX1]
- kek1 -| Egfr
- 105680035 [TOR]/136999577 [TOR] -> Shc; dos; 105677799 [PTPN11]
- 105677799 [PTPN11] -> drk; dos
- drk -> dos; Sos
- vap -| Ras85D
- boss -| sev
- sev -> drk; dos; 105677799 [PTPN11]
- RasGAP1 -| Ras85D
- mts dephosphorylates ksr and Raf
- ksr --- 14-3-3zeta
- msk -> rl
- emb -| aop
- 105672916 [SIAH1]/105673934 [SIAH1] --- ebi
- 105672916 [SIAH1]/105673934 [SIAH1] -> eff
- eff -| ttk (ubiquitination)
- ttk =| 105669744 [LZ]
- Src42A phosphorylates Dok
- Src64B phosphorylates Dok
- Btk29A phosphorylates Dok
- peb -| the complex of Jra + kay
- the complex of Jra + kay => dpp; chic; puc
- puc -| bsk (dephosphorylation)
- bsk phosphorylates Jra
- bsk -| aop (phosphorylation)
- aop =| dpp; chic; puc
- Jra --- kay
- raw -| the complex of Jra + kay
- egr -> wgn
- wgn -> Traf6
- Traf6 --- 105676340 [MAP3K7]
- 105676340 [MAP3K7] phosphorylates 105675778 [MAP2K7] and Mkk4
- Mkk4 phosphorylates bsk
- 105675778 [MAP2K7] phosphorylates bsk
- Rac1/Mtl/RhoL -> msn; 105668964 [MAP3K9]
- msn phosphorylates 105668964 [MAP3K9] and 105676340 [MAP3K7]
- msn --- Traf6
- 105668964 [MAP3K9] phosphorylates 105675778 [MAP2K7]
- 105668786 [PPM1B] -| 105668964 [MAP3K9]; 105676340 [MAP3K7] (dephosphorylation)
- Cka --- bsk; 105675778 [MAP2K7]; Jra; kay
- CYLD -> Traf6
- Tab2 --- Traf6; 105676340 [MAP3K7]
- Mekk1 phosphorylates lic
- lic phosphorylates 105672601 [P38]
- 105672601 [P38] phosphorylates Atf-2 and Mef2
- 105672601 [P38] => bi (indirect effect)
- Atf-2 => Duox/105674245 [DUOX]
- Mef2 => Sod2
- Ask1 phosphorylates lic
- 105676340 [MAP3K7] phosphorylates lic
- 105668964 [MAP3K9] phosphorylates lic
- dpp -> tkv
- tkv ..> 105672601 [P38]

## Genes
- tsl (105669978): torso-like protein isoform X1 [K12377]
- fs(1)M3 (105676065): uncharacterized protein fs(1)M3 [K20227]
- fs(1)N (105674611): uncharacterized protein fs(1)N [K20228]
- 105680035: tyrosine-protein kinase receptor torso isoform X1 [K12378; EC 2.7.10.1]
- 136999577: putative leucine-rich repeat-containing protein DDB_G0290503 [K12378; EC 2.7.10.1]
- vn (105668495): protein vein [K16690]
- Egfr (105676042): epidermal growth factor receptor isoform X1 [K04361; EC 2.7.10.1]
- kek1 (105670075): leucine-rich repeat, immunoglobulin-like domain and transmembrane domain-containing protein 2 [K20230]
- boss (105672491): uncharacterized protein boss isoform X1 [K04623]
- sev (105679157): proto-oncogene tyrosine-protein kinase ROS isoform X1 [K05088; EC 2.7.10.1]
- Shc (105677602): SHC-transforming protein 1 [K06279]
- drk (105670624): growth factor receptor-bound protein 2 [K04364]
- dos (105669601): protein daughter of sevenless [K20231]
- 105677799: tyrosine-protein phosphatase non-receptor type 11 isoform X1 [K07293; EC 3.1.3.48]
- Sos (105671413): protein son of sevenless isoform X1 [K03099]
- Ras85D (105672246): ras-like protein 1 [K07827]
- vap (105672244): ras GTPase-activating protein 1 isoform X1 [K04352]
- RasGAP1 (105675697): ras GTPase-activating protein 3 isoform X1 [K12380]
- Raf (105678021): raf homolog serine/threonine-protein kinase Raf [K04365; EC 2.7.11.1]
- 14-3-3zeta (105669539): 14-3-3 protein zeta isoform X1 [K16197]
- mts (105668142): serine/threonine-protein phosphatase 2A catalytic subunit alpha isoform [K04382; EC 3.1.3.16]
- ave (105680182): protein aveugle [K28209]
- ksr (105673994): kinase suppressor of Ras 2 isoform X1 [K18529; EC 2.7.11.1]
- Dsor1 (105668080): dual specificity mitogen-activated protein kinase kinase dSOR1 [K04368; EC 2.7.12.2]
- rl (105679971): mitogen-activated protein kinase 1 [K04371; EC 2.7.11.24]
- msk (105670046): importin-7 [K20223]
- cic (105668077): protein capicua homolog isoform X1 [K20225]
- gro (105678296): protein groucho isoform X1 [K04497]
- 105678312: protein groucho isoform X9 [K04497]
- 105678341: protein groucho-like isoform X1 [K04497]
- 105672409: Krueppel-like factor 13 [K12379]
- pnt (105669422): protein C-ets-1 isoform X3 [K02678]
- aop (105668753): ets DNA-binding protein pokkuri isoform X1 [K03211]
- emb (105673591): exportin-1 [K14290]
- ttk (105675832): longitudinals lacking protein, isoforms H/M/V isoform X1 [K09237]
- 105672916: E3 ubiquitin-protein ligase SIAH1-like [K04506; EC 2.3.2.27]
- 105673934: E3 ubiquitin-protein ligase SIAH1-like [K04506; EC 2.3.2.27]
- ebi (105679732): F-box-like/WD repeat-containing protein TBL1XR1 [K04508]
- eff (105668359): ubiquitin-conjugating enzyme E2-17 kDa [K06689; EC 2.3.2.23]
- 105669744: protein lozenge [K20214]
- 105668817: homeobox protein prospero [K20211]
- egr (105673825): uncharacterized protein [K16678]
- wgn (105677528): tumor necrosis factor receptor superfamily member wengen [K16679]
- Dok (105675405): insulin receptor substrate 2-A [K20234]
- Src42A (105678611): tyrosine-protein kinase Src42A isoform X1 [K08892; EC 2.7.10.2]
- Src64B (105679049): tyrosine-protein kinase Src64B isoform X1 [K05704; EC 2.7.10.2]
- Btk29A (105676323): tyrosine-protein kinase Btk isoform X1 [K07364; EC 2.7.10.2]
- msn (105667630): serine/threonine-protein kinase mig-15 isoform X1 [K08840; EC 2.7.11.1]
- Rac1 (105671909): ras-related protein Rac1 [K04392]
- Mtl (105677550): ras-related C3 botulinum toxin substrate 1 isoform X1 [K04392]
- RhoL (105679886): ras-like GTP-binding protein RhoL isoform X1 [K04392]
- Traf6 (105676050): TNF receptor-associated factor 6 [K03175; EC 2.3.2.27]
- CYLD (105679880): ubiquitin carboxyl-terminal hydrolase CYLD [K08601; EC 3.4.19.12]
- Tab2 (105671382): TGF-beta-activated kinase 1 and MAP3K7-binding protein 3 isoform X1 [K04404]
- 105668964: mitogen-activated protein kinase kinase kinase 11-like isoform X2 [K04417; EC 2.7.11.25]
- 105676340: mitogen-activated protein kinase kinase kinase 7-like [K04427; EC 2.7.11.25]
- 105668786: protein phosphatase 1B isoform X1 [K04461; EC 3.1.3.16]
- 105675778: dual specificity mitogen-activated protein kinase kinase hemipterous-like isoform X1 [K04431; EC 2.7.12.2]
- Mkk4 (105671428): dual specificity mitogen-activated protein kinase kinase 4 [K04430; EC 2.7.12.2]
- bsk (105670179): stress-activated protein kinase JNK isoform X2 [K04440; EC 2.7.11.24]
- Cka (105676595): striatin-3 [K17608]
- Jra (105671646): transcription factor Jun [K04448]
- kay (105669395): transcription factor kayak isoform X1 [K09031]
- peb (105677699): ras-responsive element-binding protein 1 isoform X1 [K20210]
- raw (105673657): uncharacterized protein raw isoform X1 [K20235]
- dpp (105672334): protein decapentaplegic isoform X1 [K04662]
- chic (105671273): profilin [K05759]
- puc (105676439): dual specificity protein phosphatase 9 isoform X2 [K20216; EC 3.1.3.16, 3.1.3.48]
- tkv (105677089): bone morphogenetic protein receptor type-1B [K13578; EC 2.7.11.30]
- Mekk1 (105671571): mitogen-activated protein kinase kinase kinase 4 isoform X5 [K04428; EC 2.7.11.25]
- Ask1 (105675456): mitogen-activated protein kinase kinase kinase 15 isoform X1 [K04426; EC 2.7.11.25]
- lic (105669425): dual specificity mitogen-activated protein kinase kinase 6 [K04432; EC 2.7.12.2]
- 105672601: mitogen-activated protein kinase p38b isoform X1 [K04441; EC 2.7.11.24]
- Atf-2 (105677106): cyclic AMP-dependent transcription factor ATF-7 [K04450]
- 105674245: dual oxidase 2-like isoform X2 [K13411; EC 1.6.3.1, 1.11.1.-]
- Duox (105674838): dual oxidase isoform X1 [K13411; EC 1.6.3.1, 1.11.1.-]
- bi (105670825): optomotor-blind protein isoform X4 [K10176]
- Mef2 (105676128): myocyte-specific enhancer factor 2 isoform X1 [K09260]
- Sod2 (105673691): superoxide dismutase [Mn], mitochondrial [K04564; EC 1.15.1.1]

Name of this pathway: MAPK signaling pathway - fly - Linepithema humile (Argentine ant)
KEGG pathway lhu04013
Class: Environmental Information Processing > Signal transduction

The mitogen-activated protein kinase (MAPK) signaling cascades that are highly conserved from yeast to mammals use protein phosphorylation to convey signals intracellularly, and play a crucial role in mitosis, apoptosis, motility and metabolism. In fruit fly, three major classes of MAPK pathways have been distinguished with little or no redundancy, including extracellular signal-regulated kinase (ERK) / Rolled, c-Jun N-terminal kinase (JNK) / Bsk, and p38 kinase. Signals from growth factors or mitogens are dominantly transduced by the ERK pathway, whereas the JNK and p38 pathways are activated mostly by environmental stresses. The MAPK signaling cascades are typically linked to regulation of gene expression, because transcription factors are often the targets of regulatory phosphorylation events.
